EMBL GEMs Caulobacter vibrioides T5M6: Alanine and Aspartate Metabolism
Organism: Caulobacter vibrioides T5M6
5 reactions and 7 genes.
The model file names no subsystems; reactions are grouped by the subsystem or pathway that their identifiers have in BiGG, VMH, KEGG or MetaCyc, so a group may be only a fragment of its pathway.

- L-Alanine <=> D-Alanine in the cytosol. Alanine racemase (EC 5.1.1.1), encoded by WP_058346415.1.
- 2-Oxoglutarate + L-Alanine <=> L-Glutamate + Pyruvate in the cytosol. L-alanine transaminase (EC 2.6.1.2), encoded by WP_058346918.1.
- 2-Oxoglutarate + L-Aspartate <=> L-Glutamate + Oxaloacetate in the cytosol. Aspartate transaminase (EC 2.6.1.1), encoded by WP_058346084.1 or WP_058348476.1 or WP_058350688.1.
- L-Asparagine + H2O => L-Aspartate + Ammonium in the cytosol. L-asparaginase (EC 3.5.1.38), encoded by WP_058346577.1.
- L-Aspartate + H2O + O2 => Hydrogen peroxide + Ammonium + Oxaloacetate in the cytosol. L-aspartate oxidase (EC 1.4.3.2), encoded by WP_058350077.1.

Genes: WP_058346415.1, WP_058346918.1, WP_058346577.1, WP_058350077.1, WP_058346084.1, WP_058348476.1, WP_058350688.1